Lipoprotein biosynthesis (diacylglyceryl transfer) in Mycobacterium botniense

Class: Protein modification. Proteins placed by automatic annotation (unreviewed entries).

Member: phosphatidylglycerol--prolipoprotein diacylglyceryl transferase (EC 2.5.1.145). Genes: lgt (MBOT_30340, A0A7I9Y0V0)
  L-cysteinyl-[prolipoprotein] + a 1,2-diacyl-sn-glycero-3-phospho-(1'-sn-glycerol) = an S-1,2-diacyl-sn-glyceryl-L-cysteinyl-[prolipoprotein] + sn-glycerol 1-phosphate + H(+) [RHEA:56712]
